A KEGG organism pathway
Organism: Fusobacterium periodonticum (Prokaryotes > Bacteria > Fusobacteriota > Fusobacterium)
Derived from the reference map by orthology, which does not show that the pathway is active here.

[Genes]
C4N17_11830: D-alanine--D-alanine ligase [K01921; EC 6.3.2.4]
C4N17_01565: alanine racemase [K01775; EC 5.1.1.1]
alr (C4N17_02240): alanine racemase [K01775; EC 5.1.1.1]
C4N17_11800: D-glycero-beta-D-manno-heptose-1,7-bisphosphate 7-phosphatase [K01929; EC 6.3.2.10]
mraY (C4N17_11805): phospho-N-acetylmuramoyl-pentapeptide-transferase [K01000; EC 2.7.8.13]
murG (C4N17_11815): undecaprenyldiphospho-muramoylpentapeptide beta-N-acetylglucosaminyltransferase [K02563; EC 2.4.1.227]

The pathway described above: Vancomycin resistance - Fusobacterium periodonticum
KEGG pathway fpei01502
Class: Human Diseases > Drug resistance: antimicrobial

Vancomycin (VCM) is a glycopeptide antibiotic agent that inhibits the synthesis of peptidolgycan in the production of bacterial cell walls. It is active in most Gram-positive bacteria and acts by binding to the D-Ala-D-Ala C-terminus of pentapeptide, thus blocking the addition of subunits to the peptidoglycan backbone. The resistance to VCM was first described among enterococci in the late 1980s in Europe. Subsequently, vancomycin-resistant enteococci (VRE) have been observed in many countries. The genes encoding resistance are carried on plasmids that can tranfer themselves from cell to cell and on tranponsons that can jump from plamids to the chromosome. Up to now, at least six resistance operon types are characterized, namely VanA, VanB, VanC, VanD, VanE and VanG. The VanA and VanB operons are detected on plasmids or in the chromosome, whereas the rest are found in the chromosome. In addition, Streptomyces, which is non-pathogenic, non-glycopeptide-producing actinomycete, also shows high-level resistance to VCM. In Streptomyces, novel genes (vanK and vanJ) are characterized with no counterparts found in the resistance clusters of pathogenic bacteria. The expression of vancomycin resistance pathway is induced by the VanS-VanR two component system, and D-Ala-D-Lac or D-Ala-D-Ser dipsipeptides are formed in place of D-Ala-D-Ala dipeptide. Thus, VCM cannot bind to pentadepsipeptide[D-Lac] or pentadepsipeptide[D-Ser]. The D-Ala-D-Lac variation shows high levels of resistance to VCM, especially in VanA type, wheras the D-Ala-D-Ser variation shows low levels of resistance. The modified pepidoglycan can interact with cross-linking enzymes (PBPs), thus cell wall is successfully formed.
